# Phytohormone action > gibberellin > modification and degradation > SAM-dependent carboxyl methyltransferase (GAMT)

Organism: Oryza brachyantha
Source: MapMan bin assignment (PLAZA 5.0)

Genes assigned to this bin (2):
- OB04G35720
- LOC102704052 (indole-3-acetate O-methyltransferase 1-like)

Identifier: 11.6.3.2
Parent bin: Phytohormone action > gibberellin > modification and degradation
